Methane metabolism in unclassified Blautia (metagenomic species pangenome msp_0309)
Subsystem of Gut microbiome atlas model msp_0309, a genome-scale metabolic model of unclassified Blautia (metagenomic species pangenome msp_0309). It holds 9 reactions.
The model file names no subsystems; reactions are grouped by the subsystem or pathway that their identifiers have in BiGG, VMH, KEGG or MetaCyc, so a group may be only a fragment of its pathway.

reaction | equation | compartment | EC | gene rule | PMID
rxn03644 | D-arabino-6-Phospho-hex-3-ulose <=> D-fructose-6-phosphate | cytosol | 5.-.-.- | - | -
rxn00545: ATP:D-fructose-6-phosphate 1-phosphotransferase | ATP + D-fructose-6-phosphate => ADP + D-fructose-1,6-bisphosphate | cytosol | 2.7.1.11 | - | -
rxn00549: D-Fructose-1,6-bisphosphate 1-phosphohydrolase | H2O + D-fructose-1,6-bisphosphate => Phosphate + H+ + D-fructose-6-phosphate | cytosol | 3.1.3.11 | - | -
rxn00786: D-Fructose-1,6-bisphosphate D-glyceraldehyde-3-phosphate-lyase | D-fructose-1,6-bisphosphate <=> Glycerone-phosphate + Glyceraldehyde3-phosphate | cytosol | 4.1.2.13 | - | -
rxn07189: carbon-monoxide,water:ferredoxin oxidoreductase | H2O + CO + Oxidizedferredoxin <=> CO2 + 3 H+ + Reducedferredoxin | cytosol | 1.2.7.4 | - | -
rxn07849 | H2O + Formylmethanofuran <=> Formate + Methanofuran | cytosol | 1.2.99.5 | - | -
rxn00103: Formate:NADP+ oxidoreductase | NADP + Formate => NADPH + CO2 | cytosol | 1.2.1.43 | - | -
rxn11858 | H2O + Acetyl-CoA + 2-Oxoadipate => CoA + H+ + (R)-(homo)2citrate | cytosol | 4.1.3.- | - | -
rxn11859 | H2O + Acetyl-CoA + 2-Oxopimelate => CoA + H+ + (R)-(homo)3citrate | cytosol | 4.1.3.- | - | -